EMBL GEMs Facklamia ignava CCUG 37419: Glycolysis / Gluconeogenesis
Organism: Facklamia ignava CCUG 37419
20 reactions and 20 genes.
The model file names no subsystems; reactions are grouped by the subsystem or pathway that their identifiers have in BiGG, VMH, KEGG or MetaCyc, so a group may be only a fragment of its pathway.

1. Enolase (ENO), EC 4.2.1.11
   D-Glycerate 2-phosphate <-> H2O + Phosphoenolpyruvate  (cytosol)
   Genes: WP_006702158.1

2. Pyruvate kinase (PYK), EC 2.7.1.40
   ADP + H+ + Phosphoenolpyruvate -> ATP + Pyruvate  (cytosol)
   Genes: WP_006701337.1

3. Pyruvate dehydrogenase (PDH), EC 2.3.1.12
   Coenzyme A + Nicotinamide adenine dinucleotide + Pyruvate -> Acetyl-CoA + CO2 + Nicotinamide adenine dinucleotide - reduced  (cytosol)
   Genes: (WP_006702202.1 and WP_006702203.1 and WP_006702204.1) or (WP_006702201.1 and WP_006702202.1 and WP_006702203.1 and WP_006702204.1)

4. Glucose 6 phosphate isomerase (G6PI3), EC 5.3.1.9
   Beta D glucose 6 phosphate <-> D-Fructose 6-phosphate  (cytosol)

5. Phosphofructokinase (PFK), EC 2.7.1.11
   ATP + D-Fructose 6-phosphate -> ADP + D-Fructose 1,6-bisphosphate + H+  (cytosol)
   Genes: WP_040443076.1

6. Fructose-bisphosphate aldolase (FBA), EC 4.1.2.13
   D-Fructose 1,6-bisphosphate <-> Dihydroxyacetone phosphate + Glyceraldehyde 3-phosphate  (cytosol)
   Genes: WP_006700750.1 or WP_006701614.1

7. Triose-phosphate isomerase (TPI), EC 5.3.1.1
   Dihydroxyacetone phosphate <-> Glyceraldehyde 3-phosphate  (cytosol)
   Genes: WP_006701615.1 or WP_006702156.1

8. Glyceraldehyde-3-phosphate dehydrogenase (GAPD), EC 1.2.1.59
   Glyceraldehyde 3-phosphate + Nicotinamide adenine dinucleotide + Phosphate <-> 3-Phospho-D-glyceroyl phosphate + H+ + Nicotinamide adenine dinucleotide - reduced  (cytosol)
   Genes: WP_006702154.1

9. Phosphoglycerate kinase (PGK), EC 2.7.2.3
   3-Phospho-D-glycerate + ATP <-> 3-Phospho-D-glyceroyl phosphate + ADP  (cytosol)
   Genes: WP_006702155.1

10. Fructose-bisphosphatase (FBP), EC 3.1.3.11
   D-Fructose 1,6-bisphosphate + H2O -> D-Fructose 6-phosphate + Phosphate  (cytosol)
   Genes: WP_006702089.1

11. Glucose-6-phosphate isomerase (PGI), EC 5.3.1.9
   D-Glucose 6-phosphate <-> D-Fructose 6-phosphate  (cytosol)
   Genes: WP_006702226.1

12. Glycine-cleavage complex (GCCc), EC 1.8.1.4
   Nicotinamide adenine dinucleotide + Dihydrolipolprotein -> H+ + Nicotinamide adenine dinucleotide - reduced + Lipoylprotein  (cytosol)
   Genes: WP_006702204.1

13. Phosphoglycerate mutase (PGM), EC 5.4.2.12
   D-Glycerate 2-phosphate <-> 3-Phospho-D-glycerate  (cytosol)
   Genes: WP_006702157.1

14. Glucose-6-phosphate phosphatase (G6PP), EC 3.1.3.9
   D-Glucose 6-phosphate + H2O -> D-Glucose + Phosphate  (cytosol)
   Genes: WP_006702013.1

15. Hexokinase (D-glucose:ATP) (HEX1), EC 2.7.1.2
   ATP + D-Glucose -> ADP + D-Glucose 6-phosphate + H+  (cytosol)
   Genes: WP_006701364.1

16. 1,4-alpha-glucan branching enzyme (glycogen -> bglycogen) (GLBRAN2), EC 2.4.1.18
   Glycogen -> Branching glycogen  (cytosol)

17. Glycogen phosphorylase (GLCP2), EC 2.4.1.1
   Branching glycogen + Phosphate -> D-Glucose 1-phosphate  (cytosol)
   Genes: WP_006702097.1

18. Glucose-1-phosphate adenylyltransferase (GLGC), EC 2.7.7.27
   ATP + D-Glucose 1-phosphate + H+ -> ADPglucose + Diphosphate  (cytosol)
   Genes: WP_006700996.1

19. Glycogen synthase (ADPGlc) (GLCS1), EC 2.4.1.21
   ADPglucose -> ADP + Glycogen + H+  (cytosol)

20. Glycogen phosphorylase (GLCP)
   Glycogen + Phosphate -> D-Glucose 1-phosphate  (cytosol)
   Genes: WP_006702097.1

Genes: WP_006702158.1, WP_006700750.1, WP_006701614.1, WP_006702089.1, WP_006702013.1, WP_006702154.1, WP_006702204.1, WP_006702097.1, WP_006700996.1, WP_006701364.1, WP_006702202.1, WP_006702203.1, WP_006702201.1, WP_040443076.1, WP_006702226.1, WP_006702155.1, WP_006702157.1, WP_006701337.1, WP_006701615.1, WP_006702156.1